EMBL GEMs Porphyrobacter dokdonensis DSW 74: Amino Acid Metabolism
Organism: Porphyrobacter dokdonensis DSW 74
4 reactions and 5 genes.
The model file names no subsystems; reactions are grouped by the subsystem or pathway that their identifiers have in BiGG, VMH, KEGG or MetaCyc, so a group may be only a fragment of its pathway.

reaction | equation | compartment | EC | gene rule | PMID
ALAD_L: L-alanine dehydrogenase | L-Alanine + H2O + NAD+ -> H+ + NADH + Ammonium + Pyruvate | cytosol | 1.4.1.1 | WP_068862917.1 | -
CSPMDDH: Carboxyspermidine dehydrogenase | L-Aspartate 4-semialdehyde + H+ + NADPH + Putrescine -> H2O + NADP+ + Carboxyspermidine | cytosol | 1.5.1.43 | WP_068863060.1 | -
CSPMDDC: Carboxynorspermidine decarboxylase | H+ + Carboxyspermidine -> CO2 + Spermidine | cytosol | 4.1.1.96 | WP_068863062.1 | -
ORNTAC: Ornithine transacetylase | N2-Acetyl-L-ornithine + L-Glutamate <-> N-Acetyl-L-glutamate + Ornithine | cytosol | 2.3.1.35 | WP_068862085.1 or WP_068863105.1 | -

Genes: WP_068862917.1, WP_068863062.1, WP_068863060.1, WP_068862085.1, WP_068863105.1